# Protein translocation > nucleus > nucleocytoplasmic transport > nuclear pore complex (NPC) > linker subcomplex > scaffold nucleoporin (NUP93)

Organism: Panicum hallii
Source: MapMan bin assignment (PLAZA 5.0)

Genes assigned to this bin (1):
- Pahal.9G467000

Identifier: 23.5.1.1.3.1
Parent bin: Protein translocation > nucleus > nucleocytoplasmic transport > nuclear pore complex (NPC) > linker subcomplex
